Glycine, serine and threonine metabolism - Bacillus cytotoxicus
KEGG pathway bcy00260
Organism: Bacillus cytotoxicus (Prokaryotes > Bacteria > Bacilli > Bacillus)
Genes are placed on KEGG's reference pathway by orthology. The organism may not use every step.
Class: Metabolism > Amino acid metabolism

[Threonine biosynthesis, aspartate => homoserine => threonine (module M00018, complete in this genome)]
Step 1: L-Aspartate => 4-Phospho-L-aspartate. ATP + L-Aspartate <=> ADP + 4-Phospho-L-aspartate (R00480, EC 2.7.2.4). Catalysed by aspartate kinase: Bcer98_1430, Bcer98_2452.
Step 2: 4-Phospho-L-aspartate => L-Aspartate 4-semialdehyde. L-Aspartate 4-semialdehyde + Orthophosphate + NADP+ <=> 4-Phospho-L-aspartate + NADPH + H+ (R02291, EC 1.2.1.11). Catalysed by aspartate-semialdehyde dehydrogenase: Bcer98_2453.
Step 3: L-Aspartate 4-semialdehyde <=> L-Homoserine. L-Homoserine + NAD+ <=> L-Aspartate 4-semialdehyde + NADH + H+ (R01773, EC 1.1.1.3). Catalysed by homoserine dehydrogenase: Bcer98_1496, Bcer98_3923. Alternatively: L-Homoserine + NADP+ <=> L-Aspartate 4-semialdehyde + NADPH + H+ (R01775, EC 1.1.1.3). Catalysed by homoserine dehydrogenase: Bcer98_1496, Bcer98_3923.
Step 4: L-Homoserine => O-Phospho-L-homoserine. ATP + L-Homoserine <=> ADP + O-Phospho-L-homoserine (R01771, EC 2.7.1.39). Catalysed by homoserine kinase: Bcer98_1498.
Step 5: O-Phospho-L-homoserine => L-Threonine. O-Phospho-L-homoserine + H2O <=> L-Threonine + Orthophosphate (R01466, EC 4.2.3.1). Catalysed by threonine synthase: Bcer98_1497.

[Betaine biosynthesis, choline => betaine (module M00555, complete in this genome)]
Step 1: Choline => Betaine aldehyde. Choline + NAD+ <=> Betaine aldehyde + NADH + H+ (R08557, EC 1.1.1.1). Catalysed by choline dehydrogenase: Bcer98_1477. Alternatively: Choline + NADP+ <=> Betaine aldehyde + NADPH + H+ (R08558, EC 1.1.1.1). Catalysed by choline dehydrogenase: Bcer98_1477.
Step 2: Betaine aldehyde => Betaine. Betaine aldehyde + NAD+ + H2O <=> Betaine + NADH + 2 H+ (R02565, EC 1.2.1.8). Catalysed by betaine-aldehyde dehydrogenase: Bcer98_1476. Alternatively: Betaine aldehyde + NADP+ + H2O <=> Betaine + NADPH + 2 H+ (R02566, EC 1.2.1.8). Catalysed by betaine-aldehyde dehydrogenase: Bcer98_1476.

[Glycine cleavage system (module M00621, complete in this genome)]
Step 1: Glycine + Lipoylprotein <=> [Protein]-S8-aminomethyldihydrolipoyllysine + CO2 (R03425, EC 1.4.4.2). Catalysed by glycine cleavage system P protein (glycine dehydrogenase) subunit 1: Bcer98_2914; glycine cleavage system P protein (glycine dehydrogenase) subunit 2: Bcer98_2913.
Step 2: [Protein]-S8-aminomethyldihydrolipoyllysine + Tetrahydrofolate <=> Dihydrolipoylprotein + 5,10-Methylenetetrahydrofolate + Ammonia (R04125, EC 2.1.2.10). Catalysed by glycine cleavage system T protein (aminomethyltransferase): Bcer98_2915.
Step 3: Dihydrolipoylprotein => Lipoylprotein. Dihydrolipoylprotein + NAD+ <=> Lipoylprotein + NADH + H+ (R03815, EC 1.8.1.4). Catalysed by dihydrolipoyl dehydrogenase: Bcer98_2671, Bcer98_2857.
Step 4: From the substrate of step 2: Glycine + Tetrahydrofolate => Ammonia + 5,10-Methylenetetrahydrofolate. Glycine + Tetrahydrofolate + NAD+ <=> 5,10-Methylenetetrahydrofolate + Ammonia + CO2 + NADH + H+ (R01221, EC 1.4.1.27). Catalysed by glycine cleavage system P protein (glycine dehydrogenase) subunit 1: Bcer98_2914; glycine cleavage system P protein (glycine dehydrogenase) subunit 2: Bcer98_2913; dihydrolipoyl dehydrogenase: Bcer98_2671, Bcer98_2857; glycine cleavage system T protein (aminomethyltransferase): Bcer98_2915; glycine cleavage system H protein: Bcer98_3586.

[Serine biosynthesis, glycerate-3P => serine (module M00020, partly present)]
Step 1: 3-Phospho-D-glycerate <=> 3-Phosphonooxypyruvate. 3-Phospho-D-glycerate + NAD+ <=> 3-Phosphonooxypyruvate + NADH + H+ (R01513, EC 1.1.1.95). Catalysed by D-3-phosphoglycerate dehydrogenase / 2-oxoglutarate reductase: Bcer98_2085.
Step 2: 3-Phosphonooxypyruvate <=> O-Phospho-L-serine. O-Phospho-L-serine + 2-Oxoglutarate <=> 3-Phosphonooxypyruvate + L-Glutamate (R04173, EC 2.6.1.52). Catalysed by phosphoserine aminotransferase: Bcer98_2086.
Step 3: O-Phospho-L-serine => L-Serine. Reaction R00582. No gene is listed for this step.

[Further reactions]
Glycine <=> L-Serine. 5,10-Methylenetetrahydrofolate + Glycine + H2O <=> Tetrahydrofolate + L-Serine (R00945, EC 2.1.2.1). Catalysed by glycine hydroxymethyltransferase: Bcer98_3835.
L-Serine => Pyruvate. L-Serine <=> Pyruvate + Ammonia (R00220, EC 4.3.1.17, 4.3.1.19). Catalysed by L-serine dehydratase: Bcer98_2834, Bcer98_2835; threonine dehydratase: Bcer98_1447.
L-Cystathionine <=> L-Cysteine. L-Cystathionine + H2O <=> L-Cysteine + Ammonia + 2-Oxobutanoate (R01001, EC 4.4.1.1). Catalysed by cystathionine gamma-lyase / homocysteine desulfhydrase: Bcer98_3084.
Glycine <=> L-2-Amino-3-oxobutanoic acid. Acetyl-CoA + Glycine <=> CoA + L-2-Amino-3-oxobutanoic acid (R00371, EC 2.3.1.29). Catalysed by glycine C-acetyltransferase: Bcer98_0533.
L-Threonine => 2-Oxobutanoate. L-Threonine <=> 2-Oxobutanoate + Ammonia (R00996, EC 4.3.1.19). Catalysed by threonine dehydratase: Bcer98_1447.
L-Serine <=> D-Serine (R00589, EC 5.1.1.10). Catalysed by amino-acid racemase: Bcer98_3426.
D-Serine <=> Pyruvate. D-Serine <=> Pyruvate + Ammonia (R00221, EC 4.3.1.18). Catalysed by D-serine dehydratase: Bcer98_2017.
L-Serine => Phosphatidylserine. CDP-diacylglycerol + L-Serine <=> CMP + Phosphatidylserine (R01800, EC 2.7.8.8). Catalysed by CDP-diacylglycerol---serine O-phosphatidyltransferase: Bcer98_1138.
D-Glycerate <=> Hydroxypyruvate. D-Glycerate + NAD+ <=> Hydroxypyruvate + NADH + H+ (R01388, EC 1.1.1.81). Catalysed by glyoxylate/hydroxypyruvate/2-ketogluconate reductase: Bcer98_3514.
D-Glycerate <=> Hydroxypyruvate. D-Glycerate + NADP+ <=> Hydroxypyruvate + NADPH + H+ (R01392, EC 1.1.1.79, 1.1.1.81). Catalysed by glyoxylate/hydroxypyruvate/2-ketogluconate reductase: Bcer98_3514.
D-Glycerate => 2-Phospho-D-glycerate. D-Glycerate + ATP <=> 2-Phospho-D-glycerate + ADP (R08572, EC 2.7.1.165). Catalysed by glycerate 2-kinase: Bcer98_0146.
2-Phospho-D-glycerate <=> 3-Phospho-D-glycerate (R01518, EC 5.4.2.11, 5.4.2.12). Catalysed by 2,3-bisphosphoglycerate-dependent phosphoglycerate mutase: Bcer98_1794; 2,3-bisphosphoglycerate-independent phosphoglycerate mutase: Bcer98_3679.

[Modules complete in this genome]
Threonine biosynthesis, aspartate => homoserine => threonine (M00018)
Betaine biosynthesis, choline => betaine (M00555)
Glycine cleavage system (M00621)
